Oxidative phosphorylation in Halobacillus trueperi

Class: Energy metabolism. Proteins placed by automatic annotation (unreviewed entries).

Member: cytochrome-c oxidase (EC 7.1.1.9). Genes: ctaD (DYE48_18355, A0A3E0J196), ctaD (DYE48_09540, A0A3E0J948)
  4 Fe(II)-[cytochrome c] + O2 + 8 H(+)(in) = 4 Fe(III)-[cytochrome c] + 2 H2O + 4 H(+)(out) [RHEA:11436]
Member: cytochrome-c oxidase (EC 7.1.1.9). Genes: qoxB (DYE48_01530, A0A3E0JEA3)
  4 Fe(II)-[cytochrome c] + O2 + 8 H(+)(in) = 4 Fe(III)-[cytochrome c] + 2 H2O + 4 H(+)(out) [RHEA:11436]
  2 a quinol + O2 = 2 a quinone + 2 H2O [RHEA:55376]
